Multi-process regulation > RAM (Regulation of Ace2 and Morphogenesis) signalling
Anthoceros agrestis, MapMan bin assignment (PLAZA 5.0)

Identifier: 27.12
Parent bin: Multi-process regulation
Child terms with annotated genes: Multi-process regulation > RAM (Regulation of Ace2 and Morphogenesis) signalling > protein kinase component (NDR) (2); Multi-process regulation > RAM (Regulation of Ace2 and Morphogenesis) signalling > NDR-activator component (MOB1/2) (2); Multi-process regulation > RAM (Regulation of Ace2 and Morphogenesis) signalling > protein kinase component (SIK1) (1); Multi-process regulation > RAM (Regulation of Ace2 and Morphogenesis) signalling > scaffold component (MO25) (3); Multi-process regulation > RAM (Regulation of Ace2 and Morphogenesis) signalling > scaffold component (FRY) (1)

Multi-process regulation > RAM (Regulation of Ace2 and Morphogenesis) signalling > protein kinase component (NDR) (2):
- AagrBONN_evm.TU.Sc2ySwM_340.232
- AagrBONN_evm.TU.Sc2ySwM_340.52

Multi-process regulation > RAM (Regulation of Ace2 and Morphogenesis) signalling > NDR-activator component (MOB1/2) (2):
- AagrBONN_evm.TU.Sc2ySwM_344.4218
- AagrBONN_evm.TU.Sc2ySwM_362.863

Multi-process regulation > RAM (Regulation of Ace2 and Morphogenesis) signalling > protein kinase component (SIK1) (1):
AagrBONN_evm.TU.Sc2ySwM_368.246

Multi-process regulation > RAM (Regulation of Ace2 and Morphogenesis) signalling > scaffold component (MO25) (3):
- AagrBONN_evm.TU.Sc2ySwM_344.5473
- AagrBONN_evm.TU.Sc2ySwM_368.709
- AagrBONN_evm.TU.Sc2ySwM_368.1463

Multi-process regulation > RAM (Regulation of Ace2 and Morphogenesis) signalling > scaffold component (FRY) (1):
- AagrBONN_evm.TU.Sc2ySwM_228.311
